Vancomycin resistance - Peribacillus frigoritolerans
KEGG pathway pfri01502
Organism: Peribacillus frigoritolerans (Prokaryotes > Bacteria > Bacilli > Peribacillus)
Genes are placed on KEGG's reference pathway by orthology. The organism may not use every step.
Class: Human Diseases > Drug resistance: antimicrobial

Genes:
- L8956_01400: D-alanine--D-alanine ligase [K01921; EC 6.3.2.4]
- alr (L8956_01445): alanine racemase [K01775; EC 5.1.1.1]
- L8956_01405: UDP-N-acetylmuramoyl-tripeptide--D-alanyl-D-alanine ligase [K01929; EC 6.3.2.10]
- mraY (L8956_07935): phospho-N-acetylmuramoyl-pentapeptide-transferase [K01000; EC 2.7.8.13]
- L8956_14625: undecaprenyldiphospho-muramoylpentapeptide beta-N-acetylglucosaminyltransferase [K02563; EC 2.4.1.227]
- vanY (L8956_12100): VanY-A/VanY-F/VanY-M family D-Ala-D-Ala carboxypeptidase [K07260; EC 3.4.17.14]
- L8956_24945: M15 family metallopeptidase [K07260; EC 3.4.17.14]
